L-phenylalanine degradation in Tardiphaga robiniae

Class: Amino-acid degradation. Proteins placed by automatic annotation (unreviewed entries).

Sub-pathway: acetoacetate and fumarate from L-phenylalanine
Step 1 of 6: phenylalanine 4-monooxygenase (EC 1.14.16.1). Genes: A4A58_12620 (A0A161SN55)
  (6R)-L-erythro-5,6,7,8-tetrahydrobiopterin + L-phenylalanine + O2 = (4aS,6R)-4a-hydroxy-L-erythro-5,6,7,8-tetrahydrobiopterin + L-tyrosine [RHEA:20273]
Step 4 of 6: homogentisate 1,2-dioxygenase (EC 1.13.11.5). Genes: hmgA (A4A58_16500, A0A163XFK2)
  homogentisate + O2 = 4-maleylacetoacetate + H(+) [RHEA:15449]
